GMP biosynthesis in Blastopirellula marina

Class: Purine metabolism. Proteins placed by automatic annotation (unreviewed entries).

Sub-pathway: GMP from XMP (L-Gln route)
Step 1 of 1: GMP synthase (glutamine-hydrolyzing) (EC 6.3.5.2). Genes: guaA (C5Y96_21690, A0A2S8F1K7), guaA (C5Y83_12285, A0A2S8FQ34), guaA (C5Y98_04750, A0A2S8G9E6), guaA (C5Y93_00185, A0A2S8GVR4)
  XMP + L-glutamine + ATP + H2O = GMP + L-glutamate + AMP + diphosphate + 2 H(+) [RHEA:11680]
